ecModel (Yeast-Species-GEMs, ec_Lachancea_thermotolerans_GEM): Nitrogen metabolism
Organism: Lachancea thermotolerans
4 reactions and 4 genes.

reaction | equation | compartment | EC | gene rule | PMID
r_0471: glutamate dehydrogenase (NADP) | 2-oxoglutarate + ammonium + H+ + NADPH -> H2O + L-glutamate + NADP(+) | cytoplasm | 1.4.1.4 | C5DFW7_LACTC | -
r_0470No1: glutamate dehydrogenase (NAD) (No1) | H2O + L-glutamate + NAD + 1.1574e-05 prot_C5DD00 -> 2-oxoglutarate + ammonium + H+ + NADH | cytoplasm | - | C5DD00_LACTC | -
r_0472: glutamate synthase (NADH2) | 2-oxoglutarate + H+ + L-glutamine + NADH -> 2 L-glutamate + NAD | cytoplasm | 1.4.1.14 | C5DCP3_LACTC | -
r_0476No1: glutamine synthetase (No1) | ammonium + ATP + L-glutamate + 3.9124e-05 prot_C5DKV3 -> ADP + H+ + L-glutamine + phosphate | cytoplasm | - | C5DKV3_LACTC | -

Genes: C5DFW7_LACTC, C5DCP3_LACTC, C5DD00_LACTC, C5DKV3_LACTC